# PAP19
Organism: Arabidopsis thaliana
Protein name: Purple acid phosphatase 19

Receptors in cell-cell communication lists:
1. PHT1;1: listed by PlantPhoneDB; from STRING